L-arabinan degradation in Actinopolyspora saharensis

Class: Glycan metabolism. Proteins placed by automatic annotation (unreviewed entries).

Other members. Genes: SAMN04489718_1055 (A0A1H0ZHR5)
